One subsystem of EMBL GEMs Microbacterium barkeri 2011 R4, a genome-scale metabolic model of Microbacterium barkeri 2011 R4: 124 reactions and 72 genes.
The model file names no subsystems; reactions are grouped by the subsystem or pathway that their identifiers have in BiGG, VMH, KEGG or MetaCyc, so a group may be only a fragment of its pathway.

1. 1,2 diacylglycerol transport via flipping (periplasm to cytoplasm, n-C12:0)
   1,2-Diacyl-sn-glycerol (didodecanoyl, n-C12:0) [periplasm] -> 1,2-Diacyl-sn-glycerol (didodecanoyl, n-C12:0) [cytosol]

2. 1,2 diacylglycerol transport via flipping (periplasm to cytoplasm, n-C14:0)
   1,2-Diacyl-sn-glycerol (ditetradecanoyl, n-C14:0) [periplasm] -> 1,2-Diacyl-sn-glycerol (ditetradecanoyl, n-C14:0) [cytosol]

3. 1,2 diacylglycerol transport via flipping (periplasm to cytoplasm, n-C14:1)
   1,2-Diacyl-sn-glycerol (ditetradec-7-enoyl, n-C14:1) [periplasm] -> 1,2-Diacyl-sn-glycerol (ditetradec-7-enoyl, n-C14:1) [cytosol]

4. 1,2 diacylglycerol transport via flipping (periplasm to cytoplasm, n-C16:0)
   1,2-Diacyl-sn-glycerol (dihexadecanoyl, n-C16:0) [periplasm] -> 1,2-Diacyl-sn-glycerol (dihexadecanoyl, n-C16:0) [cytosol]

5. 1,2 diacylglycerol transport via flipping (periplasm to cytoplasm, n-C16:1)
   1,2-Diacyl-sn-glycerol (dihexadec-9-enoyl, n-C16:1) [periplasm] -> 1,2-Diacyl-sn-glycerol (dihexadec-9-enoyl, n-C16:1) [cytosol]

6. 1,2 diacylglycerol transport via flipping (periplasm to cytoplasm, n-C18:0)
   1,2-Diacyl-sn-glycerol (dioctadecanoyl, n-C18:0) [periplasm] -> 1,2-Diacyl-sn-glycerol (dioctadecanoyl, n-C18:0) [cytosol]

7. 1,2 diacylglycerol transport via flipping (periplasm to cytoplasm, n-C18:1)
   1,2-Diacyl-sn-glycerol (dioctadec-11-enoyl, n-C18:1) [periplasm] -> 1,2-Diacyl-sn-glycerol (dioctadec-11-enoyl, n-C18:1) [cytosol]

8. 2-Acyl-sn-glycero-3-phosphatidate (n-C12:0) transporter via facilitated diffusion (periplasm)
   2-dodecanoyl-sn-glycerol 3-phosphate [periplasm] -> 2-dodecanoyl-sn-glycerol 3-phosphate [cytosol]

9. 2-Acyl-sn-glycero-3-phosphatidate (n-C14:1) transporter via facilitated diffusion (periplasm)
   2-tetradec-7-enoyl-sn-glycerol 3-phosphate [periplasm] -> 2-tetradec-7-enoyl-sn-glycerol 3-phosphate [cytosol]

10. 2-Acyl-sn-glycero-3-phosphoethanolamine (n-C12:0) transporter via facilitated diffusion (periplasm)
   2-Acyl-sn-glycero-3-phosphoethanolamine (n-C12:0) [periplasm] -> 2-Acyl-sn-glycero-3-phosphoethanolamine (n-C12:0) [cytosol]

11. 2-Acyl-sn-glycero-3-phosphoethanolamine (n-C14:1) transporter via facilitated diffusion (periplasm)
   2-Acyl-sn-glycero-3-phosphoethanolamine (n-C14:1) [periplasm] -> 2-Acyl-sn-glycero-3-phosphoethanolamine (n-C14:1) [cytosol]

12. 2-Acyl-sn-glycero-3-phosphoethanolamine (n-C16:1) transporter via facilitated diffusion (periplasm)
   2-Acyl-sn-glycero-3-phosphoethanolamine (n-C16:1) [periplasm] -> 2-Acyl-sn-glycero-3-phosphoethanolamine (n-C16:1) [cytosol]

13. 2-Acyl-sn-glycero-3-phosphoethanolamine (n-C18:0) transporter via facilitated diffusion (periplasm)
   2-Acyl-sn-glycero-3-phosphoethanolamine (n-C18:0) [periplasm] -> 2-Acyl-sn-glycero-3-phosphoethanolamine (n-C18:0) [cytosol]

14. 2-Acyl-sn-glycero-3-phosphoethanolamine (n-C18:1) transporter via facilitated diffusion (periplasm)
   2-Acyl-sn-glycero-3-phosphoethanolamine (n-C18:1) [periplasm] -> 2-Acyl-sn-glycero-3-phosphoethanolamine (n-C18:1) [cytosol]

15. 2DHGLCNkt tpp
   H+ [periplasm] + 2-Dehydro-D-gluconate [periplasm] -> H+ [cytosol] + 2-Dehydro-D-gluconate [cytosol]

16. 4 hydroxyphenylacetate transport in via proton symport periplasm
   H+ [periplasm] + 4-Hydroxyphenylacetate [periplasm] -> H+ [cytosol] + 4-Hydroxyphenylacetate [cytosol]
   Genes: WP_017202988.1 or WP_017203374.1

17. Acetate reversible transport via proton symport (periplasm)
   Acetate [periplasm] + H+ [periplasm] <-> Acetate [cytosol] + H+ [cytosol]
   Genes: WP_017204332.1

18. Na+/Acetate symport (periplasm)
   Acetate [periplasm] + Sodium [periplasm] <-> Acetate [cytosol] + Sodium [cytosol]
   Genes: WP_017204332.1

19. D-alanyl-D-alanine (DalaDala) transport via ABC system (periplasm)
   ATP [cytosol] + H2O [cytosol] + D-Alanyl-D-alanine [periplasm] -> ADP [cytosol] + D-Alanyl-D-alanine [cytosol] + H+ [cytosol] + Phosphate [cytosol]
   Genes: (WP_017202618.1 and WP_017203199.1 and WP_017203200.1 and WP_017203806.1 and WP_017203807.1) or (WP_017203199.1 and WP_017203346.1 and WP_017203731.1 and WP_017203732.1 and WP_017203805.1) or (WP_017203199.1 and WP_017203731.1 and WP_017203732.1 and WP_017203805.1 and WP_017204231.1)

20. L-arabinose transport via proton antiport (periplasm)
   L-Arabinose [cytosol] + H+ [periplasm] -> H+ [cytosol] + L-Arabinose [periplasm]
   Genes: WP_017203786.1

21. Arsenite transporter via sodium antiport (periplasm)
   Arsenite [cytosol] + Sodium [periplasm] -> Sodium [cytosol] + Arsenite [periplasm]
   Genes: WP_026049682.1

22. Arsenite efflux via ATP hydrolysis (periplasm), EC 3.6.3.16
   Arsenite [cytosol] + ATP [cytosol] + H2O [cytosol] -> ADP [cytosol] + H+ [cytosol] + Phosphate [cytosol] + Arsenite [periplasm]
   Genes: WP_017201860.1

23. L-asparate transport via proton symport (3 H) (periplasm)
   L-Aspartate [periplasm] + 3 H+ [periplasm] -> L-Aspartate [cytosol] + 3 H+ [cytosol]
   Genes: WP_017203018.1

24. Butyrate transport via proton symport, reversible (periplasm)
   Butyrate (n-C4:0) [periplasm] + H+ [periplasm] <-> Butyrate (n-C4:0) [cytosol] + H+ [cytosol]
   Genes: WP_017204332.1

25. Butyrate transport via sodium symport (periplasm)
   Butyrate (n-C4:0) [periplasm] + Sodium [periplasm] -> Butyrate (n-C4:0) [cytosol] + Sodium [cytosol]
   Genes: WP_017204332.1

26. Calcium transport via ABC system (periplasm), EC 3.6.3.8
   ATP [cytosol] + H2O [cytosol] + Calcium [periplasm] -> ADP [cytosol] + Calcium [cytosol] + H+ [cytosol] + Phosphate [cytosol]
   Genes: WP_083513096.1

27. Catechol transport via diffusion   periplasm
   Catechol [periplasm] <-> Catechol [cytosol]

28. L-Cysteinylglycine (Cys-Gly) transport via ABC system (periplasm)
   ATP [cytosol] + H2O [cytosol] + Cys-Gly [periplasm] -> ADP [cytosol] + Cys-Gly [cytosol] + H+ [cytosol] + Phosphate [cytosol]
   Genes: (WP_017203199.1 and WP_017203346.1 and WP_017203731.1 and WP_017203732.1 and WP_017203805.1) or (WP_017203199.1 and WP_017203731.1 and WP_017203732.1 and WP_017203805.1 and WP_017204231.1)

29. CO2 transporter via diffusion (periplasm)
   CO2 [periplasm] <-> CO2 [cytosol]
   Genes: none (spontaneous)

30. D-carnitine outward transport (H+ antiport)
   D-Carnitine [periplasm] + H+ [periplasm] <-> D-Carnitine [cytosol] + H+ [cytosol]
   Genes: WP_017202549.1 or WP_017202888.1

31. L-carnitine outward transport (H+ antiport)
   L-Carnitine [periplasm] + H+ [periplasm] <-> L-Carnitine [cytosol] + H+ [cytosol]
   Genes: WP_017202549.1 or WP_017202888.1

32. Crotonobetaine transport via ABC system (periplasm)
   ATP [cytosol] + H2O [cytosol] + Crotonobetaine [periplasm] -> ADP [cytosol] + Crotonobetaine [cytosol] + H+ [cytosol] + Phosphate [cytosol]

33. Cronobetaine outward transport (H+ antiport)
   Crotonobetaine [periplasm] + H+ [periplasm] <-> Crotonobetaine [cytosol] + H+ [cytosol]
   Genes: WP_017202549.1 or WP_017202888.1

34. Deoxyadenosine transport in via proton symport (periplasm)
   Deoxyadenosine [periplasm] + H+ [periplasm] -> Deoxyadenosine [cytosol] + H+ [cytosol]

35. D-arabinose transport via proton antiport (periplasm)
   H+ [periplasm] + D Arabinose [cytosol] -> H+ [cytosol] + D Arabinose [periplasm]
   Genes: WP_017202770.1 or WP_017203786.1

36. Deoxyguanosine transport in via proton symport (periplasm)
   Deoxyguanosine [periplasm] + H+ [periplasm] -> Deoxyguanosine [cytosol] + H+ [cytosol]

37. D-lactate transport via proton symport (periplasm)
   H+ [periplasm] + D-Lactate [periplasm] <-> H+ [cytosol] + D-Lactate [cytosol]
   Genes: WP_017204699.1

38. Iron (II) transport via ABC system (GTP) (periplasm)
   GTP [cytosol] + H2O [cytosol] + Fe2+ [periplasm] -> Fe2+ [cytosol] + GDP [cytosol] + H+ [cytosol] + Phosphate [cytosol]
   Genes: WP_017202369.1

39. Iron (III) transport via ABC system (GTP) (periplasm)
   GTP [cytosol] + H2O [cytosol] + Fe3+ [periplasm] -> Fe3+ [cytosol] + GDP [cytosol] + H+ [cytosol] + Phosphate [cytosol]
   Genes: WP_017202369.1

40. Enterochelin transport (secretion)
   Enterochelin [cytosol] + H+ [periplasm] -> H+ [cytosol] + Enterochelin [periplasm]
   Genes: WP_017202588.1

41. Fumarate transport via proton symport (3 H) (periplasm)
   Fumarate [periplasm] + 3 H+ [periplasm] -> Fumarate [cytosol] + 3 H+ [cytosol]
   Genes: WP_017203018.1

42. Succinate:fumarate antiporter (periplasm)
   Succinate [cytosol] + Fumarate [periplasm] <-> Fumarate [cytosol] + Succinate [periplasm]
   Genes: WP_017203018.1

43. Succintate transport via proton symport (3 H) (periplasm)
   3 H+ [periplasm] + Succinate [periplasm] -> 3 H+ [cytosol] + Succinate [cytosol]
   Genes: WP_017203018.1

44. Sn-glycerol-3-phosphoethanolamine transport via ABC system (periplasm)
   ATP [cytosol] + H2O [cytosol] + Sn-Glycero-3-phosphoethanolamine [periplasm] -> ADP [cytosol] + Sn-Glycero-3-phosphoethanolamine [cytosol] + H+ [cytosol] + Phosphate [cytosol]
   Genes: WP_017201409.1 and WP_017201757.1 and WP_017203493.1 and WP_017204438.1

45. D-galactose transport via ABC system (periplasm), EC 3.6.3.17
   ATP [cytosol] + H2O [cytosol] + D-Galactose [periplasm] -> ADP [cytosol] + D-Galactose [cytosol] + H+ [cytosol] + Phosphate [cytosol]
   Genes: (WP_017201750.1 and WP_017201751.1 and WP_017202530.1) or (WP_017201748.1 and WP_017201749.1 and WP_017201750.1 and WP_017201751.1)

46. D-gluconate transport via proton symport, reversible (periplasm)
   D-Gluconate [periplasm] + H+ [periplasm] <-> D-Gluconate [cytosol] + H+ [cytosol]
   Genes: WP_017201551.1

47. D-glucose transport in via proton symport (periplasm)
   D-Glucose [periplasm] + H+ [periplasm] -> D-Glucose [cytosol] + H+ [cytosol]
   Genes: WP_017203845.1

48. Glycine betaine transport via proton symport (periplasm)
   Glycine betaine [periplasm] + H+ [periplasm] -> Glycine betaine [cytosol] + H+ [cytosol]
   Genes: WP_017202549.1

49. Sn-Glycerol 3-phosphate transport via ABC system (periplasm), EC 3.6.3.20
   ATP [cytosol] + H2O [cytosol] + Glycerol 3-phosphate [periplasm] -> ADP [cytosol] + Glycerol 3-phosphate [cytosol] + H+ [cytosol] + Phosphate [cytosol]
   Genes: WP_017201409.1 and WP_017201757.1 and WP_017203493.1 and WP_017204438.1

50. Glycolate transport via proton symport, reversible (periplasm)
   Glycolate [periplasm] + H+ [periplasm] <-> Glycolate [cytosol] + H+ [cytosol]
   Genes: WP_017204699.1

51. Glycerol transport via channel (periplasm)
   Glycerol [cytosol] <-> Glycerol [periplasm]
   Genes: none (spontaneous)

52. H2O transport via diffusion (periplasm)
   H2O [periplasm] <-> H2O [cytosol]
   Genes: none (spontaneous)

53. Hexanoate transport via proton symport, reversible (periplasm)
   H+ [periplasm] + Hexanoate (n-C6:0) [periplasm] <-> H+ [cytosol] + Hexanoate (n-C6:0) [cytosol]

54. L-histidine transport via ABC system (periplasm), EC 3.6.3.21
   ATP [cytosol] + H2O [cytosol] + L-Histidine [periplasm] -> ADP [cytosol] + H+ [cytosol] + L-Histidine [cytosol] + Phosphate [cytosol]
   Genes: (WP_017204277.1 and WP_026049830.1) or (WP_017203650.1 and WP_017203652.1 and WP_017203653.1 and WP_051000907.1 and WP_083513058.1)

55. Lactose transport via proton aniport (periplasm)
   Lactose [cytosol] + H+ [periplasm] -> H+ [cytosol] + Lactose [periplasm]
   Genes: WP_017203786.1

56. L-leucine transport via ABC system (periplasm)
   ATP [cytosol] + H2O [cytosol] + L-Leucine [periplasm] -> ADP [cytosol] + H+ [cytosol] + L-Leucine [cytosol] + Phosphate [cytosol]
   Genes: WP_017203650.1 and WP_017203652.1 and WP_017203653.1 and WP_051000907.1 and WP_083513058.1

57. L-lactate reversible transport via proton symport (periplasm)
   H+ [periplasm] + L-Lactate [periplasm] <-> H+ [cytosol] + L-Lactate [cytosol]
   Genes: WP_017204699.1

58. Malate transport via proton symport (3 H) (periplasm)
   3 H+ [periplasm] + L-Malate [periplasm] -> 3 H+ [cytosol] + L-Malate [cytosol]
   Genes: WP_017203018.1

59. Manganese (Mn+2) transport in via proton symport (periplasm)
   H+ [periplasm] + Mn2+ [periplasm] -> H+ [cytosol] + Mn2+ [cytosol]
   Genes: WP_017203436.1

60. Methanesulfonate transport via ABC system (periplasm)
   ATP [cytosol] + H2O [cytosol] + Methanesulfonate [periplasm] -> ADP [cytosol] + H+ [cytosol] + Methanesulfonate [cytosol] + Phosphate [cytosol]
   Genes: (WP_017202270.1 and WP_017202805.1 and WP_017202806.1) or (WP_017202805.1 and WP_017202972.1 and WP_083513072.1)

61. Phosphatidate transport via ABC system (n-C12:0, periplasm)
   ATP [cytosol] + H2O [cytosol] + 1,2-didodecanoyl-sn-glycerol 3-phosphate [cytosol] -> ADP [cytosol] + H+ [cytosol] + Phosphate [cytosol] + 1,2-didodecanoyl-sn-glycerol 3-phosphate [periplasm]
   Genes: WP_083513053.1

62. Phosphatidate transport via ABC system (n-C14:0, periplasm)
   ATP [cytosol] + H2O [cytosol] + 1,2-ditetradecanoyl-sn-glycerol 3-phosphate [cytosol] -> ADP [cytosol] + H+ [cytosol] + Phosphate [cytosol] + 1,2-ditetradecanoyl-sn-glycerol 3-phosphate [periplasm]
   Genes: WP_083513053.1

63. Phosphatidate transport via ABC system (n-C14:1, periplasm)
   ATP [cytosol] + H2O [cytosol] + 1,2-ditetradec-7-enoyl-sn-glycerol 3-phosphate [cytosol] -> ADP [cytosol] + H+ [cytosol] + Phosphate [cytosol] + 1,2-ditetradec-7-enoyl-sn-glycerol 3-phosphate [periplasm]
   Genes: WP_083513053.1

64. Phosphatidate transport via ABC system (n-C16:0, periplasm)
   ATP [cytosol] + H2O [cytosol] + 1,2-dihexadecanoyl-sn-glycerol 3-phosphate [cytosol] -> ADP [cytosol] + H+ [cytosol] + Phosphate [cytosol] + 1,2-dihexadecanoyl-sn-glycerol 3-phosphate [periplasm]
   Genes: WP_083513053.1

65. Phosphatidate transport via ABC system (n-C16:1, periplasm)
   ATP [cytosol] + H2O [cytosol] + 1,2-dihexadec-9-enoyl-sn-glycerol 3-phosphate [cytosol] -> ADP [cytosol] + H+ [cytosol] + Phosphate [cytosol] + 1,2-dihexadec-9-enoyl-sn-glycerol 3-phosphate [periplasm]
   Genes: WP_083513053.1

66. Phosphatidate transport via ABC system (n-C18:0, periplasm)
   ATP [cytosol] + H2O [cytosol] + 1,2-dioctadecanoyl-sn-glycerol 3-phosphate [cytosol] -> ADP [cytosol] + H+ [cytosol] + Phosphate [cytosol] + 1,2-dioctadecanoyl-sn-glycerol 3-phosphate [periplasm]
   Genes: WP_083513053.1

67. Phosphatidate transport via ABC system (n-C18:1, periplasm)
   ATP [cytosol] + H2O [cytosol] + 1,2-dioctadec-11-enoyl-sn-glycerol 3-phosphate [cytosol] -> ADP [cytosol] + H+ [cytosol] + Phosphate [cytosol] + 1,2-dioctadec-11-enoyl-sn-glycerol 3-phosphate [periplasm]
   Genes: WP_083513053.1

68. Phosphatidylethanolamine transport via ABC system (n-C12:0, periplasm)
   ATP [cytosol] + H2O [cytosol] + Phosphatidylethanolamine (didodecanoyl, n-C12:0) [cytosol] -> ADP [cytosol] + H+ [cytosol] + Phosphate [cytosol] + Phosphatidylethanolamine (didodecanoyl, n-C12:0) [periplasm]
   Genes: WP_083513053.1

69. Phosphatidylethanolamine transport via ABC system (n-C14:0, periplasm)
   ATP [cytosol] + H2O [cytosol] + Phosphatidylethanolamine (ditetradecanoyl, n-C14:0) [cytosol] -> ADP [cytosol] + H+ [cytosol] + Phosphate [cytosol] + Phosphatidylethanolamine (ditetradecanoyl, n-C14:0) [periplasm]
   Genes: WP_083513053.1

70. Phosphatidylethanolamine transport via ABC system (n-C14:1, periplasm)
   ATP [cytosol] + H2O [cytosol] + Phosphatidylethanolamine (ditetradec-7-enoyl, n-C14:1) [cytosol] -> ADP [cytosol] + H+ [cytosol] + Phosphate [cytosol] + Phosphatidylethanolamine (ditetradec-7-enoyl, n-C14:1) [periplasm]
   Genes: WP_083513053.1

71. Phosphatidylethanolamine transport via ABC system (n-C16:0, periplasm)
   ATP [cytosol] + H2O [cytosol] + Phosphatidylethanolamine (dihexadecanoyl, n-C16:0) [cytosol] -> ADP [cytosol] + H+ [cytosol] + Phosphate [cytosol] + Phosphatidylethanolamine (dihexadecanoyl, n-C16:0) [periplasm]
   Genes: WP_083513053.1

72. Phosphatidylethanolamine transport via ABC system (n-C16:1, periplasm)
   ATP [cytosol] + H2O [cytosol] + Phosphatidylethanolamine (dihexadec-9enoyl, n-C16:1) [cytosol] -> ADP [cytosol] + H+ [cytosol] + Phosphate [cytosol] + Phosphatidylethanolamine (dihexadec-9enoyl, n-C16:1) [periplasm]
   Genes: WP_083513053.1

73. Phosphatidylethanolamine transport via ABC system (n-C18:0, periplasm)
   ATP [cytosol] + H2O [cytosol] + Phosphatidylethanolamine (dioctadecanoyl, n-C18:0) [cytosol] -> ADP [cytosol] + H+ [cytosol] + Phosphate [cytosol] + Phosphatidylethanolamine (dioctadecanoyl, n-C18:0) [periplasm]
   Genes: WP_083513053.1

74. Phosphatidylethanolamine transport via ABC system (n-C18:1, periplasm)
   ATP [cytosol] + H2O [cytosol] + Phosphatidylethanolamine (dioctadec-11-enoyl, n-C18:1) [cytosol] -> ADP [cytosol] + H+ [cytosol] + Phosphate [cytosol] + Phosphatidylethanolamine (dioctadec-11-enoyl, n-C18:1) [periplasm]
   Genes: WP_083513053.1

75. Phosphatidylglycerol transport via ABC system (n-C12:0, periplasm)
   ATP [cytosol] + H2O [cytosol] + Phosphatidylglycerol (didodecanoyl, n-C12:0) [cytosol] -> ADP [cytosol] + H+ [cytosol] + Phosphate [cytosol] + Phosphatidylglycerol (didodecanoyl, n-C12:0) [periplasm]
   Genes: WP_083513053.1

76. Phosphatidylglycerol transport via ABC system (n-C14:0, periplasm)
   ATP [cytosol] + H2O [cytosol] + Phosphatidylglycerol (ditetradecanoyl, n-C14:0) [cytosol] -> ADP [cytosol] + H+ [cytosol] + Phosphate [cytosol] + Phosphatidylglycerol (ditetradecanoyl, n-C14:0) [periplasm]
   Genes: WP_083513053.1

77. Phosphatidylglycerol transport via ABC system (n-C14:1, periplasm)
   ATP [cytosol] + H2O [cytosol] + Phosphatidylglycerol (ditetradec-7-enoyl, n-C14:1) [cytosol] -> ADP [cytosol] + H+ [cytosol] + Phosphate [cytosol] + Phosphatidylglycerol (ditetradec-7-enoyl, n-C14:1) [periplasm]
   Genes: WP_083513053.1

78. Phosphatidylglycerol transport via ABC system (n-C16:0, periplasm)
   ATP [cytosol] + H2O [cytosol] + Phosphatidylglycerol (dihexadecanoyl, n-C16:0) [cytosol] -> ADP [cytosol] + H+ [cytosol] + Phosphate [cytosol] + Phosphatidylglycerol (dihexadecanoyl, n-C16:0) [periplasm]
   Genes: WP_083513053.1

79. Phosphatidylglycerol transport via ABC system (n-C16:1, periplasm)
   ATP [cytosol] + H2O [cytosol] + Phosphatidylglycerol (dihexadec-9-enoyl, n-C16:1) [cytosol] -> ADP [cytosol] + H+ [cytosol] + Phosphate [cytosol] + Phosphatidylglycerol (dihexadec-9-enoyl, n-C16:1) [periplasm]
   Genes: WP_083513053.1

80. Phosphatidylglycerol transport via ABC system (n-C18:0, periplasm)
   ATP [cytosol] + H2O [cytosol] + Phosphatidylglycerol (dioctadecanoyl, n-C18:0) [cytosol] -> ADP [cytosol] + H+ [cytosol] + Phosphate [cytosol] + Phosphatidylglycerol (dioctadecanoyl, n-C18:0) [periplasm]
   Genes: WP_083513053.1

81. Phosphatidylglycerol transport via ABC system (n-C18:1, periplasm)
   ATP [cytosol] + H2O [cytosol] + Phosphatidylglycerol (dioctadec-11-enoyl, n-C18:1) [cytosol] -> ADP [cytosol] + H+ [cytosol] + Phosphate [cytosol] + Phosphatidylglycerol (dioctadec-11-enoyl, n-C18:1) [periplasm]
   Genes: WP_083513053.1

82. Phosphatidylglycerophosphate transport via ABC system (n-C12:0, periplasm)
   ATP [cytosol] + H2O [cytosol] + Phosphatidylglycerophosphate (didodecanoyl, n-C12:0) [cytosol] -> ADP [cytosol] + H+ [cytosol] + Phosphate [cytosol] + Phosphatidylglycerophosphate (didodecanoyl, n-C12:0) [periplasm]
   Genes: WP_083513053.1

83. Phosphatidylglycerophosphate transport via ABC system (n-C14:0, periplasm)
   ATP [cytosol] + H2O [cytosol] + Phosphatidylglycerophosphate (ditetradecanoyl, n-C14:0) [cytosol] -> ADP [cytosol] + H+ [cytosol] + Phosphate [cytosol] + Phosphatidylglycerophosphate (ditetradecanoyl, n-C14:0) [periplasm]
   Genes: WP_083513053.1

84. Phosphatidylglycerophosphate transport via ABC system (n-C14:1, periplasm)
   ATP [cytosol] + H2O [cytosol] + Phosphatidylglycerophosphate (ditetradec-7-enoyl, n-C14:1) [cytosol] -> ADP [cytosol] + H+ [cytosol] + Phosphate [cytosol] + Phosphatidylglycerophosphate (ditetradec-7-enoyl, n-C14:1) [periplasm]
   Genes: WP_083513053.1

85. Phosphatidylglycerophosphate transport via ABC system (n-C16:0, periplasm)
   ATP [cytosol] + H2O [cytosol] + Phosphatidylglycerophosphate (dihexadecanoyl, n-C16:0) [cytosol] -> ADP [cytosol] + H+ [cytosol] + Phosphate [cytosol] + Phosphatidylglycerophosphate (dihexadecanoyl, n-C16:0) [periplasm]
   Genes: WP_083513053.1

86. Phosphatidylglycerophosphate transport via ABC system (n-C16:1, periplasm)
   ATP [cytosol] + H2O [cytosol] + Phosphatidylglycerophosphate (dihexadec-9-enoyl, n-C16:1) [cytosol] -> ADP [cytosol] + H+ [cytosol] + Phosphate [cytosol] + Phosphatidylglycerophosphate (dihexadec-9-enoyl, n-C16:1) [periplasm]
   Genes: WP_083513053.1

87. Phosphatidylglycerophosphate transport via ABC system (n-C18:0, periplasm)
   ATP [cytosol] + H2O [cytosol] + Phosphatidylglycerophosphate (dioctadecanoyl, n-C18:0) [cytosol] -> ADP [cytosol] + H+ [cytosol] + Phosphate [cytosol] + Phosphatidylglycerophosphate (dioctadecanoyl, n-C18:0) [periplasm]
   Genes: WP_083513053.1

88. Phosphatidylglycerophosphate transport via ABC system (n-C18:1, periplasm)
   ATP [cytosol] + H2O [cytosol] + Phosphatidylglycerophosphate (dioctadec-11-enoyl, n-C18:1) [cytosol] -> ADP [cytosol] + H+ [cytosol] + Phosphate [cytosol] + Phosphatidylglycerophosphate (dioctadec-11-enoyl, n-C18:1) [periplasm]
   Genes: WP_083513053.1

89. Protoheme transport via ABC system (periplasm), EC 3.6.3.41
   ATP [cytosol] + H2O [cytosol] + Protoheme [cytosol] -> ADP [cytosol] + H+ [cytosol] + Phosphate [cytosol] + Protoheme [periplasm]

90. H+/Propionate symporter (periplasm)
   H+ [periplasm] + Propionate (n-C3:0) [periplasm] -> H+ [cytosol] + Propionate (n-C3:0) [cytosol]
   Genes: WP_017204332.1

91. Na+/Propionate symporter (periplasm)
   Sodium [periplasm] + Propionate (n-C3:0) [periplasm] -> Sodium [cytosol] + Propionate (n-C3:0) [cytosol]
   Genes: WP_017204332.1

92. L-proline transport via ABC system (periplasm)
   ATP [cytosol] + H2O [cytosol] + L-Proline [periplasm] -> ADP [cytosol] + H+ [cytosol] + Phosphate [cytosol] + L-Proline [cytosol]
   Genes: WP_017203650.1 and WP_017203652.1 and WP_017203653.1 and WP_051000907.1 and WP_083513058.1

93. L-proline reversible transport via proton symport (periplasm)
   H+ [periplasm] + L-Proline [periplasm] <-> H+ [cytosol] + L-Proline [cytosol]
   Genes: WP_017202549.1 or WP_017202888.1

94. L-Prolinylglycine (Pro-Gly) transport via ABC system (periplasm)
   ATP [cytosol] + H2O [cytosol] + L-Prolinylglycine [periplasm] -> ADP [cytosol] + H+ [cytosol] + Phosphate [cytosol] + L-Prolinylglycine [cytosol]
   Genes: (WP_017203199.1 and WP_017203346.1 and WP_017203731.1 and WP_017203732.1 and WP_017203805.1) or (WP_017203199.1 and WP_017203731.1 and WP_017203732.1 and WP_017203805.1 and WP_017204231.1)

95. Putrescine transport in via proton symport
   H+ [periplasm] + Putrescine [periplasm] -> H+ [cytosol] + Putrescine [cytosol]
   Genes: WP_017203545.1 or WP_017203704.1

96. Pyruvate reversible transport via proton symport (periplasm)
   H+ [periplasm] + Pyruvate [periplasm] <-> H+ [cytosol] + Pyruvate [cytosol]
   Genes: WP_017204332.1

97. Pyruvate transport via sodium symport
   Sodium [periplasm] + Pyruvate [periplasm] -> Sodium [cytosol] + Pyruvate [cytosol]
   Genes: WP_017204332.1

98. D-ribose transport via ABC system (periplasm), EC 3.6.3.17
   ATP [cytosol] + H2O [cytosol] + D-Ribose [periplasm] -> ADP [cytosol] + H+ [cytosol] + Phosphate [cytosol] + D-Ribose [cytosol]
   Genes: WP_017203361.1 or (WP_017201749.1 and WP_017201750.1 and WP_017201751.1) or (WP_017201750.1 and WP_017201751.1 and WP_017202530.1) or (WP_017201748.1 and WP_017201749.1 and WP_017201750.1 and WP_017201751.1) or (WP_017203361.1 and WP_017203373.1 and WP_017203983.1 and WP_051000895.1) or (WP_017203373.1 and WP_017204125.1 and WP_017204534.1 and WP_051000895.1)

99. Shikimate transport in via proton symport (periplasm)
   H+ [periplasm] + Shikimate [periplasm] -> H+ [cytosol] + Shikimate [cytosol]
   Genes: WP_017203816.1 or WP_017204110.1

100. D Tartrate facilitated transport periplasm
   D-tartrate [periplasm] <-> D-tartrate [cytosol]

101. D-tartrate transport via proton symport (3 H) (periplasm)
   3 H+ [periplasm] + D-tartrate [periplasm] -> 3 H+ [cytosol] + D-tartrate [cytosol]
   Genes: WP_017203018.1

102. Taurine transport via ABC system (periplasm), EC 3.6.3.36
   ATP [cytosol] + H2O [cytosol] + Taurine [periplasm] -> ADP [cytosol] + H+ [cytosol] + Phosphate [cytosol] + Taurine [cytosol]
   Genes: WP_017202270.1 and WP_017202805.1 and WP_017202806.1

103. Thymidine transport in via proton symport (periplasm)
   H+ [periplasm] + Thymidine [periplasm] <-> H+ [cytosol] + Thymidine [cytosol]

104. Xanthosine transport via proton symport (periplasm)
   H+ [periplasm] + Xanthosine [periplasm] <-> H+ [cytosol] + Xanthosine [cytosol]

105. L-xylulose transport in via proton symport (periplasm)
   H+ [periplasm] + L-Xylulose [periplasm] -> H+ [cytosol] + L-Xylulose [cytosol]

106. Zinc transport out via antiport (periplasm)
   Zinc [cytosol] + H+ [periplasm] + Potassium [periplasm] -> H+ [cytosol] + Potassium [cytosol] + Zinc [periplasm]

107. 4-aminobutyrate transport in via proton symport (periplasm)
   4-Aminobutanoate [periplasm] + H+ [periplasm] -> 4-Aminobutanoate [cytosol] + H+ [cytosol]
   Genes: WP_017202601.1

108. 4-aminobutyrate/glutamate antiport (periplasm)
   4-Aminobutanoate [cytosol] + L-Glutamate [periplasm] <-> L-Glutamate [cytosol] + 4-Aminobutanoate [periplasm]
   Genes: WP_017203393.1

109. L-arginine transport via ABC system (periplasm), EC 3.6.3.21
   ATP [cytosol] + H2O [cytosol] + L-Arginine [periplasm] -> ADP [cytosol] + L-Arginine [cytosol] + H+ [cytosol] + Phosphate [cytosol]
   Genes: WP_017204277.1 and WP_026049830.1

110. L-arginine transport out via proton antiport (cytoplasm to periplasm)
   L-Arginine [cytosol] + H+ [periplasm] -> H+ [cytosol] + L-Arginine [periplasm]
   Genes: WP_017201510.1

111. Arsenate reversible transport via symport (periplasm)
   H+ [periplasm] + Arsenate [periplasm] <-> Arsenate [cytosol] + H+ [cytosol]

112. Arsenate transporter via sodium antiport (periplasm)
   Arsenate [cytosol] + Sodium [periplasm] -> Sodium [cytosol] + Arsenate [periplasm]
   Genes: WP_026049682.1

113. L-cysteine uptake via ABC system (periplasm), EC 3.6.3.21
   ATP [cytosol] + H2O [cytosol] + L-Cysteine [periplasm] -> ADP [cytosol] + L-Cysteine [cytosol] + H+ [cytosol] + Phosphate [cytosol]

114. L-cysteine export via facilitated transport
   L-Cysteine [cytosol] -> L-Cysteine [periplasm]
   Genes: WP_017204510.1

115. Formate transport via proton symport (uptake only, periplasm)
   Formate [periplasm] + H+ [periplasm] -> Formate [cytosol] + H+ [cytosol]
   Genes: WP_017202152.1

116. Formate transport via diffusion (cytoplasm to periplasm)
   Formate [cytosol] -> Formate [periplasm]
   Genes: WP_017202152.1

117. Glutathione export via ABC system (cytoplasm to periplasm)
   ATP [cytosol] + Reduced glutathione [cytosol] + H2O [cytosol] -> ADP [cytosol] + H+ [cytosol] + Phosphate [cytosol] + Reduced glutathione [periplasm]

118. Reduced glutathione via ABC system (periplasm)
   ATP [cytosol] + H2O [cytosol] + Reduced glutathione [periplasm] -> ADP [cytosol] + Reduced glutathione [cytosol] + H+ [cytosol] + Phosphate [cytosol]
   Genes: (WP_017202675.1 and WP_017203197.1 and WP_017203341.1 and WP_017203730.1) or (WP_017202675.1 and WP_017203197.1 and WP_017203729.1 and WP_017203730.1) or (WP_017202675.1 and WP_017203341.1 and WP_017203343.1 and WP_017203730.1) or (WP_017202675.1 and WP_017203343.1 and WP_017203729.1 and WP_017203730.1)

119. L-lysine transport via ABC system (periplasm), EC 3.6.3.21
   ATP [cytosol] + H2O [cytosol] + L-Lysine [periplasm] -> ADP [cytosol] + H+ [cytosol] + L-Lysine [cytosol] + Phosphate [cytosol]
   Genes: WP_017204277.1 and WP_026049830.1

120. L-lysine transport out via proton antiport (cytoplasm to periplasm)
   L-Lysine [cytosol] + H+ [periplasm] -> H+ [cytosol] + L-Lysine [periplasm]
   Genes: WP_017201510.1

121. Melibiose transport in via symport (periplasm)
   H+ [periplasm] + Melibiose [periplasm] -> H+ [cytosol] + Melibiose [cytosol]
   Genes: WP_017204191.1

122. Melibiose transport in via antiport (periplasm)
   Melibiose [cytosol] + H+ [periplasm] -> H+ [cytosol] + Melibiose [periplasm]
   Genes: WP_017203786.1

123. L-threonine efflux transport via proton antiport (periplasm)
   L-Threonine [cytosol] + H+ [periplasm] -> H+ [cytosol] + L-Threonine [periplasm]
   Genes: WP_017201679.1

124. L-threonine reversible transport via proton symport (periplasm)
   H+ [periplasm] + L-Threonine [periplasm] <-> H+ [cytosol] + L-Threonine [cytosol]

Subsystem: Transport, Inner Membrane